One subsystem of AGORA2 Selenomonas bovis DSM 23594, a genome-scale metabolic model of Selenomonas bovis DSM 23594, version 2.01: 4 reactions and 4 genes.

reaction | equation | compartment | EC | gene rule | PMID
Adenine Phosphoribosyltransferase | Adenine + 5-Phospho-alpha-D-ribose 1-diphosphate → AMP + Diphosphate | cytosol | 2.4.2.7, 2.4.2.8 | F599_RS0100740 | -
Guanine Phosphoribosyltransferase | Guanine + 5-Phospho-alpha-D-ribose 1-diphosphate → GMP + Diphosphate | cytosol | 2.4.2.22, 2.4.2.7, 2.4.2.8 | F599_RS0102160 | -
Hypoxanthine Phosphoribosyltransferase (Hypoxanthine) | Hypoxanthine + 5-Phospho-alpha-D-ribose 1-diphosphate → IMP + Diphosphate | cytosol | 2.4.2.8 | F599_RS0102160 | -
uracil phosphoribosyltransferase | 5-Phospho-alpha-D-ribose 1-diphosphate + uracil → Diphosphate + UMP | cytosol | 2.4.2.9 | F599_RS0101595 and (F599_RS0103730 or F599_RS0101595) | -

Genes: F599_RS0100740, F599_RS0102160, F599_RS0101595, F599_RS0103730

Subsystem: Nucleotide salvage pathway